# MYL12B
Organism: Homo sapiens
Evidence: text mining, prediction, high-throughput screens or automatic expansion of pathway diagrams; not curated as such by hand
Identifier: O14950
Protein name: Myosin regulatory light chain 12B

Text-mined or predicted regulation:
1. RHOA (Transforming protein RhoA) acts on MYL12B [REACH; PMID 23844260, 23935982, 27248291]
2. PTGS2 (Prostaglandin G/H synthase 2) acts on MYL12B [REACH; PMID 25575814]
3. Signalling regulators without a cited paper, each acts on MYL12B: CALM1, CIT, PAK2 [Reactome]
4. Transcription factors without a cited paper, each regulates transcription of MYL12B: ARID2, ELF5, KLF5, TEAD2, ZBTB11 [ReMap, DoRothEA confidence D]; CEBPA, CTCF, E2F1, E2F4, EGR1, ETS1, FOS, FOXA1, GATA2, GATA3, HNF4A, SPI1, TFAP2C [PAZAR, DoRothEA confidence D]; ELF1 [ENCODE-proximal]; STAT1, TP53 [ARACNe-GTEx, PAZAR, DoRothEA confidence D]
5. Phosphorylation at Thr19 by PTGS2 [REACH; PMID 25575814]; RHOA [REACH; PMID 27248291]; PAK1 [Reactome]; PAK2 [Reactome]; CALM1 [Reactome]; CIT [Reactome]
6. Phosphorylation at Ser20 by RHOA [REACH; PMID 23844260, 23935982]; PTGS2 [REACH; PMID 25575814]; PNKD [REACH; PMID 29103325]; PAK1 [Reactome]; CALM1 [Reactome]; CIT [Reactome]